A KEGG organism pathway
Organism: Rubrivivax gelatinosus (Prokaryotes > Bacteria > Betaproteobacteria > Rubrivivax)
The steps and any description are KEGG's general ones. This genome's genes are matched to them by orthology.

Reaction sequence 1 (genes listed for only part of it):
1) L-Leucine <=> 4-Methyl-2-oxopentanoate. L-Leucine + 2-Oxoglutarate <=> 4-Methyl-2-oxopentanoate + L-Glutamate (R01090, EC 2.6.1.42). Catalysed by branched-chain amino acid aminotransferase: ilvE (RGE_01640), RGE_12190.
2) 4-Methyl-2-oxopentanoate + Enzyme N6-(lipoyl)lysine => [Dihydrolipoyllysine-residue (2-methylpropanoyl)transferase] S-(3-methylbutanoyl)dihydrolipoyllysine. Reaction R07601 then R07602. No gene is listed for this step.
3) [Dihydrolipoyllysine-residue (2-methylpropanoyl)transferase] S-(3-methylbutanoyl)dihydrolipoyllysine => 3-Methylbutanoyl-CoA + Enzyme N6-(dihydrolipoyl)lysine. Reaction R04097. No gene is listed for this step.
4) Enzyme N6-(dihydrolipoyl)lysine => Enzyme N6-(lipoyl)lysine. Enzyme N6-(dihydrolipoyl)lysine + NAD+ <=> Enzyme N6-(lipoyl)lysine + NADH + H+ (R07618, EC 1.8.1.4). Catalysed by dihydrolipoyl dehydrogenase: lpdA (RGE_23670), odhL (RGE_27720).
5) From the product of step 3: 3-Methylbutanoyl-CoA => 3-Methylcrotonyl-CoA. 3-Methylbutanoyl-CoA + FAD <=> 3-Methylcrotonyl-CoA + FADH2 (R04095, EC 1.3.8.4, 1.3.8.7). Catalysed by acyl-CoA dehydrogenase: RGE_21100, RGE_29230; isovaleryl-CoA dehydrogenase: ivd (RGE_43550).
6) 3-Methylcrotonyl-CoA => 3-Methylglutaconyl-CoA. ATP + 3-Methylcrotonyl-CoA + HCO3- <=> ADP + Orthophosphate + 3-Methylglutaconyl-CoA (R04138, EC 6.4.1.4). Catalysed by 3-methylcrotonyl-CoA carboxylase alpha subunit: mccA (RGE_43410); 3-methylcrotonyl-CoA carboxylase beta subunit: RGE_43450.
7) 3-Methylglutaconyl-CoA <=> (S)-3-Hydroxy-3-methylglutaryl-CoA. (S)-3-Hydroxy-3-methylglutaryl-CoA <=> 3-Methylglutaconyl-CoA + H2O (R02085, EC 4.2.1.18). Catalysed by methylglutaconyl-CoA hydratase: RGE_43430.
8) (S)-3-Hydroxy-3-methylglutaryl-CoA => Acetoacetate. (S)-3-Hydroxy-3-methylglutaryl-CoA <=> Acetyl-CoA + Acetoacetate (R01360, EC 4.1.3.4). Catalysed by hydroxymethylglutaryl-CoA lyase: RGE_43400.

Reaction sequence 2 (genes listed for only part of it):
1) Propanoyl-CoA => (S)-Methylmalonyl-CoA. ATP + Propanoyl-CoA + HCO3- <=> ADP + Orthophosphate + (S)-Methylmalonyl-CoA (R01859, EC 6.4.1.3). Catalysed by propionyl-CoA carboxylase alpha subunit: RGE_12410; propionyl-CoA carboxylase beta subunit: accA (RGE_12400).
2) (S)-Methylmalonyl-CoA <=> (R)-Methylmalonyl-CoA. Reaction R02765. No gene is listed for this step.
3) (R)-Methylmalonyl-CoA <=> Succinyl-CoA (R00833, EC 5.4.99.2). Catalysed by methylmalonyl-CoA mutase: RGE_12380.

Further reactions:
* (S)-2-Methylbutanoyl-CoA => 2-Methylbut-2-enoyl-CoA. (S)-2-Methylbutanoyl-CoA + Acceptor <=> 2-Methylbut-2-enoyl-CoA + Reduced acceptor (R03172, EC 1.3.8.1, 1.3.8.7). Catalysed by butyryl-CoA dehydrogenase: RGE_21120; acyl-CoA dehydrogenase: RGE_21100, RGE_29230.
* 2-Methylbut-2-enoyl-CoA => (2S,3S)-3-Hydroxy-2-methylbutanoyl-CoA. (2S,3S)-3-Hydroxy-2-methylbutanoyl-CoA <=> 2-Methylbut-2-enoyl-CoA + H2O (R04204, EC 4.2.1.17). Catalysed by enoyl-CoA hydratase: paaG (RGE_41620).
* 2-Methylacetoacetyl-CoA => Propanoyl-CoA + Acetyl-CoA. Propanoyl-CoA + Acetyl-CoA <=> CoA + 2-Methylacetoacetyl-CoA (R00927, EC 2.3.1.16). Catalysed by acetyl-CoA acyltransferase: fadA (RGE_09170), RGE_21080, RGE_24390.
* Acetyl-CoA <=> Acetoacetyl-CoA. 2 Acetyl-CoA <=> CoA + Acetoacetyl-CoA (R00238, EC 2.3.1.16, 2.3.1.9). Catalysed by acetyl-CoA C-acetyltransferase: RGE_21080, RGE_24390, RGE_01440, phbA (RGE_09950), phbA (RGE_23760), RGE_24070, RGE_43520; acetyl-CoA acyltransferase: fadA, RGE_21080, RGE_24390.
* 2-Methylpropanoyl-CoA => 2-Methylprop-2-enoyl-CoA. 2-Methylpropanoyl-CoA + Acceptor <=> 2-Methylprop-2-enoyl-CoA + Reduced acceptor (R02661, EC 1.3.8.1, 1.3.8.7). Catalysed by butyryl-CoA dehydrogenase: RGE_21120; acyl-CoA dehydrogenase: RGE_21100, RGE_29230.
* 2-Methylprop-2-enoyl-CoA => (S)-3-Hydroxyisobutyryl-CoA. 2-Methylprop-2-enoyl-CoA + H2O <=> (S)-3-Hydroxyisobutyryl-CoA (R04224, EC 4.2.1.17). Catalysed by enoyl-CoA hydratase: paaG.
* Methylmalonate => (R)-Methylmalonyl-CoA. Methylmalonate + CoA + ATP <=> (R)-Methylmalonyl-CoA + AMP + Diphosphate (R03383, EC 6.2.1.-). Catalysed by malonyl-CoA/methylmalonyl-CoA synthetase: RGE_43290.
* 3-Methylcrotonyl-CoA <=> 3-Hydroxyisovaleryl-CoA. 3-Hydroxyisovaleryl-CoA <=> 3-Methylcrotonyl-CoA + H2O (R04137, EC 4.2.1.17). Catalysed by enoyl-CoA hydratase: paaG.
* Acetoacetate <=> Acetoacetyl-CoA. Succinyl-CoA + Acetoacetate <=> Succinate + Acetoacetyl-CoA (R00410, EC 2.8.3.5). Catalysed by 3-oxoacid CoA-transferase subunit A: RGE_16080; 3-oxoacid CoA-transferase subunit B: RGE_16090.
* L-Valine <=> 3-Methyl-2-oxobutanoic acid. L-Valine + 2-Oxoglutarate <=> 3-Methyl-2-oxobutanoic acid + L-Glutamate (R01214, EC 2.6.1.42). Catalysed by branched-chain amino acid aminotransferase: ilvE, RGE_12190.
* 2-Methyl-3-oxopropanoate => Propanoyl-CoA. 2-Methyl-3-oxopropanoate + CoA + NAD+ <=> Propanoyl-CoA + CO2 + NADH + H+ (R00922, EC 1.2.1.27). Catalysed by malonate-semialdehyde dehydrogenase (acetylating) / methylmalonate-semialdehyde dehydrogenase: mmsA (RGE_01150).
* L-Isoleucine <=> (S)-3-Methyl-2-oxopentanoic acid. L-Isoleucine + 2-Oxoglutarate <=> (S)-3-Methyl-2-oxopentanoic acid + L-Glutamate (R02199, EC 2.6.1.42). Catalysed by branched-chain amino acid aminotransferase: ilvE, RGE_12190.
* L-3-Aminoisobutanoate <=> (S)-Methylmalonate semialdehyde. L-Alanine + (S)-Methylmalonate semialdehyde <=> Pyruvate + L-3-Aminoisobutanoate (R04187, EC 2.6.1.18). Catalysed by beta-alanine--pyruvate transaminase: RGE_25310, RGE_26220.

This pathway is Valine, leucine and isoleucine degradation - Rubrivivax gelatinosus.
KEGG pathway rge00280
Class: Metabolism > Amino acid metabolism
